Citrate cycle (TCA cycle) - Ponticoccus alexandrii
KEGG pathway palx00020
Organism: Ponticoccus alexandrii (Prokaryotes > Bacteria > Alphaproteobacteria > Ponticoccus)
Genes are placed on KEGG's reference pathway by orthology. The organism may not use every step.
Class: Metabolism > Carbohydrate metabolism

The citrate cycle (TCA cycle, Krebs cycle) is an important aerobic pathway for the final steps of the oxidation of carbohydrates and fatty acids. The cycle starts with acetyl-CoA, the activated form of acetate, derived from glycolysis and pyruvate oxidation for carbohydrates and from beta oxidation of fatty acids. The two-carbon acetyl group in acetyl-CoA is transferred to the four-carbon compound of oxaloacetate to form the six-carbon compound of citrate. In a series of reactions two carbons in citrate are oxidized to CO2 and the reaction pathway supplies NADH for use in the oxidative phosphorylation and other metabolic processes. The pathway also supplies important precursor metabolites including 2-oxoglutarate. At the end of the cycle the remaining four-carbon part is transformed back to oxaloacetate. According to the genome sequence data, many organisms seem to lack genes for the full cycle, but contain genes for specific segments.

Citrate cycle (TCA cycle, Krebs cycle) (module M00009, complete in this genome)
(1) Acetyl-CoA + Oxaloacetate <=> Citrate. Citrate + CoA <=> Acetyl-CoA + H2O + Oxaloacetate (R00351, EC 2.3.3.1). Catalysed by citrate synthase: GQA70_23080, gltA (GQA70_08410).
(2) Citrate <=> Isocitrate. Citrate <=> cis-Aconitate + H2O (R01325, EC 4.2.1.3). Catalysed by aconitate hydratase: acnA (GQA70_12555). Then: Isocitrate <=> cis-Aconitate + H2O (R01900, EC 4.2.1.3). Catalysed by aconitate hydratase: acnA. Alternatively: Citrate <=> Isocitrate (R01324, EC 4.2.1.3). Catalysed by aconitate hydratase: acnA.
(3) Isocitrate => 2-Oxoglutarate. Isocitrate + NADP+ <=> Oxalosuccinate + NADPH + H+ (R01899, EC 1.1.1.42). Catalysed by isocitrate dehydrogenase: GQA70_18200, GQA70_09325. Then: Oxalosuccinate <=> 2-Oxoglutarate + CO2 (R00268, EC 1.1.1.42). Catalysed by isocitrate dehydrogenase: GQA70_18200, GQA70_09325. Alternatively: Isocitrate + NADP+ <=> 2-Oxoglutarate + CO2 + NADPH + H+ (R00267, EC 1.1.1.42). Catalysed by isocitrate dehydrogenase: GQA70_18200, GQA70_09325.
(4) 2-Oxoglutarate + Enzyme N6-(lipoyl)lysine => [Dihydrolipoyllysine-residue succinyltransferase] S-succinyldihydrolipoyllysine. 2-Oxoglutarate + Thiamin diphosphate <=> 3-Carboxy-1-hydroxypropyl-ThPP + CO2 (R00621, EC 1.2.4.2). Catalysed by 2-oxoglutarate dehydrogenase E1 component: GQA70_15715. Then: 3-Carboxy-1-hydroxypropyl-ThPP + Enzyme N6-(lipoyl)lysine <=> [Dihydrolipoyllysine-residue succinyltransferase] S-succinyldihydrolipoyllysine + Thiamin diphosphate (R03316, EC 1.2.4.2). Catalysed by 2-oxoglutarate dehydrogenase E1 component: GQA70_15715. Alternatively: 2-Oxoglutarate + Enzyme N6-(lipoyl)lysine <=> [Dihydrolipoyllysine-residue succinyltransferase] S-succinyldihydrolipoyllysine + CO2 (R01700, EC 1.2.4.2). Catalysed by 2-oxoglutarate dehydrogenase E1 component: GQA70_15715.
(5) [Dihydrolipoyllysine-residue succinyltransferase] S-succinyldihydrolipoyllysine <=> Succinyl-CoA + Enzyme N6-(dihydrolipoyl)lysine. Succinyl-CoA + Enzyme N6-(dihydrolipoyl)lysine <=> CoA + [Dihydrolipoyllysine-residue succinyltransferase] S-succinyldihydrolipoyllysine (R02570, EC 2.3.1.61). Catalysed by 2-oxoglutarate dehydrogenase E2 component (dihydrolipoamide succinyltransferase): odhB (GQA70_15720).
(6) Enzyme N6-(dihydrolipoyl)lysine <=> Enzyme N6-(lipoyl)lysine. Enzyme N6-(dihydrolipoyl)lysine + NAD+ <=> Enzyme N6-(lipoyl)lysine + NADH + H+ (R07618, EC 1.8.1.4). Catalysed by dihydrolipoyl dehydrogenase: lpdA (GQA70_01330), lpdA (GQA70_21810), lpdA (GQA70_12335), lpdA (GQA70_15740).
(7) Succinyl-CoA <=> Succinate. ATP + Succinate + CoA <=> ADP + Orthophosphate + Succinyl-CoA (R00405, EC 6.2.1.5). Catalysed by succinyl-CoA synthetase alpha subunit: sucD (GQA70_15705); succinyl-CoA synthetase beta subunit: sucC (GQA70_15695).
(8) Succinate <=> Fumarate. Quinone + Succinate <=> Hydroquinone + Fumarate (R02164, EC 1.3.5.1). Catalysed by succinate dehydrogenase flavoprotein subunit: GQA70_04825; succinate dehydrogenase iron-sulfur subunit: sdhB (GQA70_04840); succinate dehydrogenase cytochrome b subunit: sdhC (GQA70_04815); succinate dehydrogenase membrane anchor subunit: GQA70_04820.
(9) Fumarate <=> (S)-Malate. (S)-Malate <=> Fumarate + H2O (R01082, EC 4.2.1.2). Catalysed by fumarate hydratase, class II: fumC (GQA70_07470).
(10) (S)-Malate <=> Oxaloacetate. (S)-Malate + NAD+ <=> Oxaloacetate + NADH + H+ (R00342, EC 1.1.1.37). Catalysed by malate dehydrogenase: mdh (GQA70_15685).

Pyruvate oxidation, pyruvate => acetyl-CoA (module M00307, complete in this genome)
(1) Pyruvate + Thiamin diphosphate => 2-(alpha-Hydroxyethyl)thiamine diphosphate. Pyruvate + Thiamin diphosphate <=> 2-(alpha-Hydroxyethyl)thiamine diphosphate + CO2 (R00014, EC 1.2.4.1). Catalysed by pyruvate dehydrogenase E1 component subunit alpha: pdhA (GQA70_08175); pyruvate dehydrogenase E1 component subunit beta: GQA70_08165; pyruvate dehydrogenase E1 component: aceE (GQA70_01320), mdeB (GQA70_21820).
(2) 2-(alpha-Hydroxyethyl)thiamine diphosphate + Enzyme N6-(lipoyl)lysine <=> [Dihydrolipoyllysine-residue acetyltransferase] S-acetyldihydrolipoyllysine + Thiamin diphosphate (R03270, EC 1.2.4.1). Catalysed by pyruvate dehydrogenase E1 component subunit alpha: pdhA; pyruvate dehydrogenase E1 component subunit beta: GQA70_08165; pyruvate dehydrogenase E1 component: aceE, mdeB.
(3) [Dihydrolipoyllysine-residue acetyltransferase] S-acetyldihydrolipoyllysine <=> Acetyl-CoA + Enzyme N6-(dihydrolipoyl)lysine. Acetyl-CoA + Enzyme N6-(dihydrolipoyl)lysine <=> CoA + [Dihydrolipoyllysine-residue acetyltransferase] S-acetyldihydrolipoyllysine (R02569, EC 2.3.1.12). Catalysed by pyruvate dehydrogenase E2 component (dihydrolipoyllysine-residue acetyltransferase): aceF (GQA70_01325), GQA70_21815, GQA70_08150.
  Alternative to steps 1-3: Pyruvate => Acetyl-CoA. Pyruvate + CoA + NAD+ <=> Acetyl-CoA + CO2 + NADH + H+ (R00209, EC 1.2.1.104). Catalysed by pyruvate dehydrogenase E1 component subunit alpha: pdhA; pyruvate dehydrogenase E1 component subunit beta: GQA70_08165; pyruvate dehydrogenase E1 component: aceE, mdeB; dihydrolipoyl dehydrogenase: lpdA; pyruvate dehydrogenase E2 component (dihydrolipoyllysine-residue acetyltransferase): aceF, GQA70_21815, GQA70_08150.
(4) Enzyme N6-(dihydrolipoyl)lysine <=> Enzyme N6-(lipoyl)lysine. Reaction R07618 (lpdA), as in step 6 of module M00009.

Further reactions
  Oxaloacetate => Phosphoenolpyruvate. ATP + Oxaloacetate <=> ADP + Phosphoenolpyruvate + CO2 (R00341, EC 4.1.1.49). Catalysed by phosphoenolpyruvate carboxykinase (ATP): GQA70_01820.
  Pyruvate => Oxaloacetate. ATP + Pyruvate + HCO3- <=> ADP + Orthophosphate + Oxaloacetate (R00344, EC 6.4.1.1). Catalysed by pyruvate carboxylase: GQA70_22575, GQA70_13230.

Compounds on the reference map, across all species
Pyruvate; Acetyl-CoA; 2-Oxoglutarate; Oxaloacetate; Succinate; Thiamin diphosphate; Phosphoenolpyruvate; Succinyl-CoA; Fumarate; (S)-Malate; Citrate; Isocitrate; cis-Aconitate; 2-(alpha-Hydroxyethyl)thiamine diphosphate; Oxalosuccinate; 3-Carboxy-1-hydroxypropyl-ThPP; Enzyme N6-(lipoyl)lysine; Enzyme N6-(dihydrolipoyl)lysine; [Dihydrolipoyllysine-residue succinyltransferase] S-succinyldihydrolipoyllysine; [Dihydrolipoyllysine-residue acetyltransferase] S-acetyldihydrolipoyllysine

Modules complete in this genome
  Citrate cycle, first carbon oxidation, oxaloacetate => 2-oxoglutarate (M00010)
  Citrate cycle, second carbon oxidation, 2-oxoglutarate => oxaloacetate (M00011)
  Gluconeogenesis, oxaloacetate => fructose-6P (M00003)
  Citrate cycle (TCA cycle, Krebs cycle) (M00009)
  Pyruvate oxidation, pyruvate => acetyl-CoA (M00307)

Related pathways
  Glycolysis / Gluconeogenesis; Ascorbate and aldarate metabolism; Fatty acid biosynthesis; Fatty acid degradation; Oxidative phosphorylation; Arginine biosynthesis; Alanine, aspartate and glutamate metabolism; Valine, leucine and isoleucine degradation; Tyrosine metabolism; D-Amino acid metabolism; Glyoxylate and dicarboxylate metabolism
